DTTP biosynthesis in Helicobacter pullorum MIT 98-5489

Class: Pyrimidine metabolism. Proteins placed by automatic annotation (unreviewed entries).

Member: thymidylate synthase (FAD) (EC 2.1.1.148). Genes: thyX (HPMG_00862, C5EYQ7)
  dUMP + (6R)-5,10-methylene-5,6,7,8-tetrahydrofolate + NADPH + H(+) = dTMP + (6S)-5,6,7,8-tetrahydrofolate + NADP(+) [RHEA:29043]
